One subsystem of Path2Models BMID000000141976, a genome-scale metabolic model of Streptomyces flavogriseus (strain ATCC 33331 / DSM 40990 / IAF-45CD): 20 reactions and 30 genes.
The model assigns no subsystems; reactions are grouped by the KEGG pathway of their KEGG reaction, so a group may be only a fragment of its pathway. Arrows are two-way because the pipeline did not curate directions.

reaction | equation | compartment | EC | gene rule | PMID
L-aspartate:oxygen oxidoreductase | H(+) + hydrogen peroxide + Iminoaspartate ⇌ dioxygen + L-aspartate(1-) | intracellular | 1.4.3.16 | Sfla_3486 or MetaCyc_GI5Y_3532_MONOMER | -
L-aspartate:NADP+ oxidoreductase (deaminating) | H(+) + H(+) + Iminoaspartate + NADPH ⇌ L-aspartate(1-) + NADP(+) | intracellular | 1.4.1.21 | Sfla_3486 | -
L-aspartate:NAD+ oxidoreductase (deaminating) | H(+) + H(+) + NADH(2-) + Iminoaspartate ⇌ L-aspartate(1-) + NAD(+) | intracellular | 1.4.1.21 | Sfla_3486 | -
Deamido-NAD+:L-glutamine amido-ligase (AMP-forming) | H2O + ATP + deamido-NAD(2-) + L-glutamine zwitterion ⇌ H(+) + diphosphate(3-) + AMP + NAD(+) + L-glutamate | intracellular | 6.3.1.5, 6.3.5.1 | Sfla_4586 or Sfla_2725 or MetaCyc_GI5Y_4659_MONOMER | -
deamido-NAD+:ammonia ligase (AMP-forming) | H(+) + diphosphate(3-) + AMP + NAD(+) ⇌ NH4(+) + ATP + deamido-NAD(2-) | intracellular | 6.3.1.5, 6.3.5.1 | Sfla_2725 or Sfla_4586 or MetaCyc_GI5Y_2746_MONOMER or MetaCyc_GI5Y_4659_MONOMER | -
Deamino-NAD+ nucleotidohydrolase | H2O + deamido-NAD(2-) ⇌ 2 H(+) + AMP + nicotinate beta-D-ribonucleotide | intracellular | 3.6.1.22, 3.6.1.9 | Sfla_2105 | -
Nicotinate-nucleotide:pyrophosphate phosphoribosyltransferase (carboxylating) | 2 H(+) + 5-phosphoribosyl diphosphate + quinolinate(2-) ⇌ diphosphate(3-) + CO(2) + nicotinate beta-D-ribonucleotide | intracellular | 2.4.2.19 | Sfla_3487 or MetaCyc_GI5Y_3533_MONOMER | -
Nicotinate D-ribonucleotide phosphohydrolase | nicotinate beta-D-ribonucleotide + H2O ⇌ beta-D-ribosylnicotinate + phosphate | intracellular | 3.1.3.5 | Sfla_2894 | -
Nicotinate D-ribonucleoside:orthophosphate ribosyltransferase | H(+) + nicotinate + alpha-D-ribose 1-phosphate(2-) ⇌ beta-D-ribosylnicotinate + phosphate | intracellular | 2.4.2.1 | Sfla_2341 | -
ATP:nicotinamide-nucleotide adenylyltransferase | H(+) + nicotinate beta-D-ribonucleotide + ATP ⇌ diphosphate(3-) + deamido-NAD(2-) | intracellular | 2.7.7.1, 2.7.7.18 | Sfla_4307 or MetaCyc_GI5Y_4373_MONOMER | -
Nicotinate D-ribonucleotide:diphosphate phosphoribosyltransferase | H(+) + nicotinate + 5-phosphoribosyl diphosphate ⇌ diphosphate(3-) + nicotinate beta-D-ribonucleotide | intracellular | 2.4.2.11 | Sfla_3979 or Sfla_6266 or MetaCyc_GI5Y_4037_MONOMER or MetaCyc_GI5Y_6354_MONOMER | -
ATP:nicotinamide-nucleotide adenylyltransferase | H(+) + ATP + beta-nicotinamide D-ribonucleotide ⇌ diphosphate(3-) + NAD(+) | intracellular | 2.7.7.1, 2.7.7.18 | Sfla_4307 | -
NAD+ phosphohydrolase | H2O + NAD(+) ⇌ 2 H(+) + AMP + beta-nicotinamide D-ribonucleotide | intracellular | 3.6.1.22, 3.6.1.9, 6.5.1.2 | Sfla_2105 or MetaCyc_GI5Y_838_MONOMER or MetaCyc_GI5Y_1522_MONOMER or MetaCyc_GI5Y_2122_MONOMER | -
Nicotinamide ribonucleotide phosphohydrolase | H2O + beta-nicotinamide D-ribonucleotide ⇌ beta-nicotinamide D-riboside + phosphate | intracellular | 3.1.3.5 | Sfla_2894 or MetaCyc_GI5Y_2916_MONOMER | -
N-Ribosylnicotinamide:orthophosphate ribosyltransferase | H(+) + nicotinamide + alpha-D-ribose 1-phosphate(2-) ⇌ beta-nicotinamide D-riboside + phosphate | intracellular | 2.4.2.1 | Sfla_2341 | -
ATP:NAD+ 2'-phosphotransferase | H(+) + NADP(+) + ADP ⇌ ATP + NAD(+) | intracellular | 2.7.1.23 | Sfla_5035 or MetaCyc_GI5Y_5112_MONOMER | -
NADPH:NAD+ oxidoreductase | NADPH + NAD(+) ⇌ NADH(2-) + NADP(+) | intracellular | 1.6.1.1, 1.6.1.2 | Sfla_5035 | -
NADP+ 2'-phosphohydrolase | H2O + NADP(+) ⇌ NAD(+) + phosphate | intracellular | 3.1.3.- | - | -
Nicotinamide amidohydrolase | H2O + nicotinamide ⇌ NH4(+) + nicotinate | intracellular | 3.5.1.19 | Sfla_3978 or MetaCyc_GI5Y_952_MONOMER or MetaCyc_GI5Y_2004_MONOMER or MetaCyc_GI5Y_3889_MONOMER or MetaCyc_GI5Y_6395_MONOMER | -
glycerone phosphate:iminosuccinate alkyltransferase (cyclizing) | Iminoaspartate + glycerone phosphate ⇌ 2 H2O + quinolinate(2-) + phosphate | intracellular | 2.5.1.72 | Sfla_4661 or MetaCyc_GI5Y_4734_MONOMER | -

Genes: Sfla_2105, Sfla_3486, MetaCyc_GI5Y_3532_MONOMER, Sfla_4661, MetaCyc_GI5Y_4734_MONOMER, Sfla_3487, MetaCyc_GI5Y_3533_MONOMER, Sfla_2894, Sfla_2341, Sfla_4307, MetaCyc_GI5Y_4373_MONOMER, Sfla_4586, Sfla_2725, MetaCyc_GI5Y_4659_MONOMER, MetaCyc_GI5Y_2746_MONOMER, Sfla_3979, Sfla_6266, MetaCyc_GI5Y_4037_MONOMER, MetaCyc_GI5Y_6354_MONOMER, Sfla_3978, MetaCyc_GI5Y_952_MONOMER, MetaCyc_GI5Y_2004_MONOMER, MetaCyc_GI5Y_3889_MONOMER, MetaCyc_GI5Y_6395_MONOMER, MetaCyc_GI5Y_838_MONOMER, MetaCyc_GI5Y_1522_MONOMER, MetaCyc_GI5Y_2122_MONOMER, MetaCyc_GI5Y_2916_MONOMER, Sfla_5035, MetaCyc_GI5Y_5112_MONOMER

Subsystem: Nicotinate and nicotinamide metabolism